EMBL GEMs Geothrix fermentans DSM 14018: Reactions with no subsystem
Organism: Geothrix fermentans DSM 14018
22 reactions and 13 genes.

1. Arsenate reductase (thioredoxin), EC 1.20.4.4
   Arsenate + Reduced thioredoxin -> Arsenite + H2O + Oxidized thioredoxin  (cytosol)
   Genes: WP_026853080.1

2. Cystathionine b synthase
   L-Homocysteine + L-Serine -> H2O + L Cystathionine  (cytosol)
   Genes: WP_026853441.1

3. Cystathionine g lyase
   H2O + L Cystathionine -> 2-Oxobutanoate + L-Cysteine + Ammonium  (cytosol)
   Genes: WP_026853355.1

4. SCYSSL
   2 Reduced glutathione + S-Sulfo-L-cysteine <-> L-Cysteine + Oxidized glutathione + H+ + Sulfite  (cytosol)

5. Biomass reaction
   0.000215957 10-Formyltetrahydrofolate + 0.497466 L-Alanine + 0.000215957 S-Adenosyl-L-methionine + 0.286451 L-Arginine + 0.233442 L-Asparagine + 0.233442 L-Aspartate + 52.4155 ATP + 0.00504062 Calcium + 0.00504062 Chloride + 0.000557809 CoA + 9.68419e-05 Co2+ + 0.129292 CTP + 0.000686609 Cu2+ + 0.0886878 L-Cysteine + 0.0253397 DATP + 0.0261638 DCTP + 0.0261638 DGTP + 0.0253397 DTTP + 0.000215957 FAD + 0.00650293 Fe2+ + 0.00756142 Fe3+ + 0.254849 L-Glutamine + 0.254849 L-Glutamate + 0.59329 Glycine + 0.208303 GTP + 47.0666 H2O + 0.0917461 L-Histidine + 0.281354 L-Isoleucine + 0.189029 Potassium + 0.436303 L-Leucine + 0.332324 L-Lysine + 0.148832 L-Methionine + 0.00840103 Magnesium + 0.000215957 5,10-Methylenetetrahydrofolate + 0.000669178 Mn2+ + 9.68419e-05 Menaquinol 8 + 0.00177318 NAD+ + 0.000432883 NADP+ + 0.179414 L-Phenylalanine + 0.214074 L-Proline + 0.000215957 Pyridoxal 5'-phosphate + 0.000215957 Riboflavin + 0.208977 L-Serine + 0.004201 Sulfate + 0.000215957 5,6,7,8-Tetrahydrofolate + 0.000215957 Thiamine diphosphate + 0.245675 L-Threonine + 0.0550478 L-Tryptophan + 0.133541 L-Tyrosine + 0.0968419 Undecaprenyl-diphospho-N-acetylmuramoyl-(N-acetylglucosamine)-L-ala-D-glu-meso-2,6-diaminopimeloyl-D-ala-D-ala + 0.139553 UTP + 0.409798 L-Valine + 0.000330231 Zinc -> 52.2462 ADP + 52.2462 H+ + 52.242 Phosphate + 0.749462 Diphosphate  (cytosol)

6. 3 hydroxyacyl CoA dehydratase  3 hydroxydodecanoyl CoA
   (S)-3-Hydroxydodecanoyl-CoA <-> H2O + Trans Dodec 2 enoyl CoA  (cytosol)

7. 3 hydroxyacyl CoA dehydrogenase  acetoacetyl CoA
   Acetoacetyl-CoA + H+ + NADH <-> NAD+ + S 3 Hydroxybutyryl CoA  (cytosol)
   Genes: WP_026853852.1 or WP_043483490.1

8. 3 hydroxyacyl CoA dehydratase  3 hydroxybutanoyl CoA
   S 3 Hydroxybutyryl CoA <-> Crotonoyl-CoA + H2O  (cytosol)

9. IMP cyclohydrolase, EC 3.5.4.10
   5-Formamido-1-(5-phospho-D-ribosyl)imidazole-4-carboxamide -> H2O + IMP  (cytosol)
   Genes: WP_026852775.1

10. Acetohydroxy acid isomeroreductase, EC 1.1.1.86
   (S)-2-Acetolactate + H+ + NADPH -> (R)-2,3-Dihydroxy-3-methylbutanoate + NADP+  (cytosol)
   Genes: WP_026853533.1

11. 3-ketoacyl-CoA thiolase, EC 2.3.1.9
   3-Oxohexanoyl-CoA + CoA -> Acetyl-CoA + Butanoyl-CoA  (cytosol)
   Genes: WP_026852633.1

12. 3-ketoacyl-CoA thiolase, EC 2.3.1.9
   3-Oxooctanoyl-CoA + CoA -> Acetyl-CoA + Hexanoyl-CoA (n-C6:0CoA)  (cytosol)
   Genes: WP_026852633.1

13. 3-ketoacyl-CoA thiolase, EC 2.3.1.9
   3-Oxodecanoyl-CoA + CoA -> Acetyl-CoA + Octanoyl-CoA (n-C8:0CoA)  (cytosol)
   Genes: WP_026852633.1

14. 3-ketoacyl-CoA thiolase, EC 2.3.1.9
   3-Oxododecanoyl-CoA + CoA -> Acetyl-CoA + Decanoyl-CoA (n-C10:0CoA)  (cytosol)
   Genes: WP_026852633.1

15. 3-ketoacyl-CoA thiolase, EC 2.3.1.9
   3-Oxotetradecanoyl-CoA + CoA -> Acetyl-CoA + Dodecanoyl-CoA (n-C12:0CoA)  (cytosol)
   Genes: WP_026852633.1

16. 3-ketoacyl-CoA thiolase, EC 2.3.1.9
   3-Oxohexadecanoyl-CoA + CoA -> Acetyl-CoA + Tetradecanoyl-CoA (n-C14:0CoA)  (cytosol)
   Genes: WP_026852633.1

17. Methylmalonate semialdehyde dehydrogenase
   CoA + NAD+ + 2R 2 Methyl 3 oxopropanoate -> CO2 + NADH + Propanoyl-CoA  (cytosol)

18. Phosphoglycerate kinase
   3-Phospho-D-glyceroyl phosphate + ADP <-> 3-Phospho-D-glycerate + ATP  (cytosol)
   Genes: WP_026854181.1

19. Phosphoglycerate mutase, EC 5.4.2.12
   3-Phospho-D-glycerate <-> D-Glycerate 2-phosphate  (cytosol)
   Genes: WP_026853241.1

20. Succinyldiaminopimelate transaminase, EC 2.6.1.17
   L-Glutamate + N-Succinyl-2-L-amino-6-oxoheptanedioate -> 2-Oxoglutarate + N-Succinyl-LL-2,6-diaminoheptanedioate  (cytosol)
   Genes: WP_026852702.1

21. Acetaldehyde:ferredoxin oxidoreductase
   Acetaldehyde + H2O + Ferredoxin (oxidized form 4:2) -> Acetate + 3 H+ + Ferredoxin (reduced form 4:2)  (cytosol)
   Genes: WP_026852625.1

22. Ferredoxin : nadp reductase
   H+ + NADH + 2 NADP+ + Ferredoxin (reduced form 4:2) -> NAD+ + 2 NADPH + Ferredoxin (oxidized form 4:2)  (cytosol)
   Genes: WP_052571263.1

Genes: WP_026852625.1, WP_026853080.1, WP_026853355.1, WP_026853441.1, WP_052571263.1, WP_026853852.1, WP_043483490.1, WP_026852775.1, WP_026853533.1, WP_026852633.1, WP_026854181.1, WP_026853241.1, WP_026852702.1